A KEGG organism pathway
Organism: Pygoscelis adeliae (Adelie penguin) (Eukaryotes > Animals > Birds > other Neoaves)
Projected from a reference pathway through KEGG orthologs, so not all of it need apply to this organism.

Reaction sequence 1
(1) Propanoyl-CoA => (S)-Methylmalonyl-CoA. ATP + Propanoyl-CoA + HCO3- <=> ADP + Orthophosphate + (S)-Methylmalonyl-CoA (R01859, EC 6.4.1.3). Catalysed by propionyl-CoA carboxylase alpha subunit: PCCA (103924783); propionyl-CoA carboxylase beta subunit: PCCB (103916926).
(2) (S)-Methylmalonyl-CoA => (R)-Methylmalonyl-CoA. (R)-Methylmalonyl-CoA <=> (S)-Methylmalonyl-CoA (R02765, EC 5.1.99.1). Catalysed by methylmalonyl-CoA/ethylmalonyl-CoA epimerase: MCEE (103914872).
(3) (R)-Methylmalonyl-CoA <=> Succinyl-CoA (R00833, EC 5.4.99.2). Catalysed by methylmalonyl-CoA mutase: MMUT (103913214).

Reaction sequence 2 (genes listed for only part of it)
(1) D-Ribulose 1,5-bisphosphate => 2-Phosphoglycolate + 3-Phospho-D-glycerate. Reaction R03140. No gene is listed for this step.
(2) 2-Phosphoglycolate => Glycolate. Reaction R01334. No gene is listed for this step.
(3) Glycolate + Oxygen <=> Glyoxylate + Hydrogen peroxide (R00475, EC 1.1.3.15). Catalysed by (S)-2-hydroxy-acid oxidase: HAO1 (103913126), HAO2 (103921230).
(4) Hydrogen peroxide => Oxygen. 2 Hydrogen peroxide <=> Oxygen + 2 H2O (R00009, EC 1.11.1.6). Catalysed by catalase: CAT (103925825).
(5) From the product of step 3: Glyoxylate + L-Glutamate => 2-Oxoglutarate + Glycine. Glycine + 2-Oxoglutarate <=> Glyoxylate + L-Glutamate (R00372, EC 2.6.1.44). Catalysed by alanine-glyoxylate transaminase / serine-glyoxylate transaminase / serine-pyruvate transaminase: AGXT (103916221).
* Alternative to step 5: Glyoxylate => Glycine. L-Alanine + Glyoxylate <=> Pyruvate + Glycine (R00369, EC 2.6.1.44). Catalysed by alanine-glyoxylate transaminase / serine-glyoxylate transaminase / serine-pyruvate transaminase: AGXT.
(6) Glycine => L-Serine. 5,10-Methylenetetrahydrofolate + Glycine + H2O <=> Tetrahydrofolate + L-Serine (R00945, EC 2.1.2.1). Catalysed by glycine hydroxymethyltransferase: SHMT1 (103921452), SHMT2 (103925439).
(7) L-Serine + Glyoxylate <=> Hydroxypyruvate + Glycine (R00588, EC 2.6.1.45). Catalysed by alanine-glyoxylate transaminase / serine-glyoxylate transaminase / serine-pyruvate transaminase: AGXT.
(8) Hydroxypyruvate => D-Glycerate. D-Glycerate + NAD+ <=> Hydroxypyruvate + NADH + H+ (R01388, EC 1.1.1.81). Catalysed by glyoxylate/hydroxypyruvate reductase: GRHPR (103914609). Alternatively: D-Glycerate + NADP+ <=> Hydroxypyruvate + NADPH + H+ (R01392, EC 1.1.1.79, 1.1.1.81). Catalysed by glyoxylate/hydroxypyruvate reductase: GRHPR.
(9) D-Glycerate => 3-Phospho-D-glycerate. Reaction R01514. No gene is listed for this step.
(10) From the product of step 7: Glycine => Ammonia. Glycine + Tetrahydrofolate + NAD+ <=> 5,10-Methylenetetrahydrofolate + Ammonia + CO2 + NADH + H+ (R01221, EC 1.4.1.27). Catalysed by glycine cleavage system P protein (glycine dehydrogenase): GLDC (103920346); dihydrolipoyl dehydrogenase: DLD (103917267); glycine cleavage system H protein: GCSH (103923891).

Further reactions
* Acetyl-CoA => Acetoacetyl-CoA. 2 Acetyl-CoA <=> CoA + Acetoacetyl-CoA (R00238, EC 2.3.1.9). Catalysed by acetyl-CoA C-acetyltransferase: ACAT2 (103918231), ACAT1 (103926418).
* (2S)-Ethylmalonyl-CoA <=> (2R)-Ethylmalonyl-CoA (R09979, EC 5.1.99.1). Catalysed by methylmalonyl-CoA/ethylmalonyl-CoA epimerase: MCEE.
* Citrate <=> cis-Aconitate. Citrate <=> cis-Aconitate + H2O (R01325, EC 4.2.1.3). Catalysed by aconitate hydratase: ACO2 (103915759), ACO1 (103921035).
* cis-Aconitate <=> Isocitrate. Isocitrate <=> cis-Aconitate + H2O (R01900, EC 4.2.1.3). Catalysed by aconitate hydratase: ACO2, ACO1.
* (S)-Malate <=> Oxaloacetate. (S)-Malate + NAD+ <=> Oxaloacetate + NADH + H+ (R00342, EC 1.1.1.37). Catalysed by malate dehydrogenase: MDH1 (103919583); malate dehydrogenase: MDH2 (103918697).
* Glycolate <=> Glyoxylate. Glycolate + NADP+ <=> Glyoxylate + NADPH + H+ (R00465, EC 1.1.1.79). Catalysed by glyoxylate/hydroxypyruvate reductase: GRHPR.
* L-Glutamate => L-Glutamine. ATP + L-Glutamate + Ammonia <=> ADP + Orthophosphate + L-Glutamine (R00253, EC 6.3.1.2). Catalysed by glutamine synthetase: GLUL (103914023), 103918931.
* Hydroxypyruvate <=> 2-Hydroxy-3-oxopropanoate (R01394, EC 5.3.1.22). Catalysed by hydroxypyruvate isomerase: HYI (103925230).
* D-Glycerate => 2-Phospho-D-glycerate. D-Glycerate + ATP <=> 2-Phospho-D-glycerate + ADP (R08572, EC 2.7.1.165). Catalysed by glycerate 2-kinase: GLYCTK (103915084).
* Acetate => Acetyl-CoA. ATP + Acetate + CoA <=> AMP + Diphosphate + Acetyl-CoA (R00235, EC 6.2.1.1). Catalysed by acetyl-CoA synthetase: ACSS2 (103912400), ACSS1 (103923114).
* 4-Hydroxy-2-oxoglutarate <=> Pyruvate + Glyoxylate (R00470, EC 4.1.3.16). Catalysed by 4-hydroxy-2-oxoglutarate aldolase: HOGA1 (103916280).

Compounds on the reference map, across all species
Oxygen; CO2; Ammonia; Pyruvate; Acetyl-CoA; L-Glutamate; 2-Oxoglutarate; Hydrogen peroxide; Acetate; Oxaloacetate; Glycine; Succinate; Glyoxylate; Formate; L-Glutamine; L-Serine; Succinyl-CoA; Propanoyl-CoA; Glycerone phosphate; Butanoyl-CoA; (S)-Malate; Citrate; Glycolate; Hydroxypyruvate; 3-Phospho-D-glycerate; Oxalate; D-Glycerate; Glycolaldehyde; Isocitrate; Oxalyl-CoA; Acetoacetyl-CoA; cis-Aconitate; meso-Tartaric acid; 2-Phospho-D-glycerate; (S)-Methylmalonyl-CoA; Formyl-CoA; Crotonoyl-CoA; Pentanoyl-CoA; (R,R)-Tartaric acid; Dihydroxyfumarate; 2-Phosphoglycolate; 4-Hydroxy-2-oxoglutarate; 2-Hydroxy-3-oxopropanoate; D-Ribulose 1,5-bisphosphate; (R)-Methylmalonyl-CoA; Ethylene glycol; Mesaconate; 3-Ethylmalate; 3-Oxalomalate; 3-Propylmalate; Formyl phosphate; 2-Hydroxy-3-oxoadipate; 2-Hydroxy-3-oxosuccinate; trans-2,3-Epoxysuccinate; (R)-3-Hydroxybutanoyl-CoA; L-threo-3-Methylaspartate; L-Malyl-CoA; L-erythro-3-Methylmalyl-CoA; 2-Methylfumaryl-CoA; N-Formylderivatives; (2S)-Ethylmalonyl-CoA; (2S)-Methylsuccinyl-CoA; (2R)-Ethylmalonyl-CoA; D-Ribulose 1-phosphate

This pathway is Glyoxylate and dicarboxylate metabolism - Pygoscelis adeliae (Adelie penguin).
KEGG pathway padl00630
Class: Metabolism > Carbohydrate metabolism

Modules complete in this genome
* Propanoyl-CoA metabolism, propanoyl-CoA => succinyl-CoA (M00741)

Related pathways
* Glycolysis / Gluconeogenesis; Citrate cycle (TCA cycle); Pentose phosphate pathway; Ascorbate and aldarate metabolism; Fatty acid degradation; Purine metabolism; Alanine, aspartate and glutamate metabolism; Glycine, serine and threonine metabolism; Pyruvate metabolism; Vitamin B6 metabolism; Nitrogen metabolism
